Type X secretion system in Ferrovibrio terrae K5

Genome GCF_007197755.1 (Alphaproteobacteria); 1 of 6 orthologous groups present.

- ZliS, Type X secretion system component, combines lysozyme-like N-acetylmuramidase GH108 and peptidoglycan hydrolase domains (COG3926): FNB15_RS04580 (WP_144067574.1, 377 aa)
Not found in this genome: ChiW (COG6077), ChiX (COG6078), ChiY (COG6079), ChiZ (COG6080), LydA (COG6081)
